Organism: Panicum hallii
Source: MapMan bin assignment (PLAZA 5.0)

Genes assigned to this bin (3):
- Pahal.3G102200
- Pahal.3G425300
- Pahal.9G381800

MapMan bin: Phytohormone action > signalling peptides > NCRP (non-cysteine-rich-peptide) category > TDL-peptide activity > TDL-precursor polypeptide
Identifier: 11.10.1.7.1
Parent bin: Phytohormone action > signalling peptides > NCRP (non-cysteine-rich-peptide) category > TDL-peptide activity
